One subsystem of EMBL GEMs Amphiplicatus metriothermophilus CGMCC 1 12710, a genome-scale metabolic model of Amphiplicatus metriothermophilus CGMCC 1 12710: 4 reactions.
The model file names no subsystems; reactions are grouped by the subsystem or pathway that their identifiers have in BiGG, VMH, KEGG or MetaCyc, so a group may be only a fragment of its pathway.

1. Allantoin transport in via proton symport
   Allantoin [extracellular space] + H+ [extracellular space] <-> Allantoin [cytosol] + H+ [cytosol]

2. Deoxyadenosine kinase, EC 2.7.1.76
   ATP + Deoxyadenosine -> ADP + DAMP + H+  (cytosol)

3. Deoxyguanosine kinase, EC 2.7.1.113, 2.7.1.145, 2.7.1.74
   ATP + Deoxyguanosine -> ADP + DGMP + H+  (cytosol)

4. Nucleoside diphosphate kinase  ATPIDP, EC 2.7.4.6
   ATP + IDP -> ADP + ITP  (cytosol)

Subsystem: Purine metabolism